Organism: Melghirimyces algeriensis. Proteins placed by automatic annotation (unreviewed entries).

Sub-pathway: N(2)-acetyl-L-ornithine from L-glutamate
Step 1 of 4: amino-acid N-acetyltransferase (EC 2.3.1.1); glutamate N-acetyltransferase (EC 2.3.1.35). Genes: argJ (SAMN06264849_10580, A0A521D339)
  L-glutamate + acetyl-CoA = N-acetyl-L-glutamate + CoA + H(+) [RHEA:24292]
  N(2)-acetyl-L-ornithine + L-glutamate = N-acetyl-L-glutamate + L-ornithine [RHEA:15349]
Step 2 of 4: acetylglutamate kinase (EC 2.7.2.8). Genes: argB (SAMN06264849_10579, A0A521D4U5)
  N-acetyl-L-glutamate + ATP = N-acetyl-L-glutamyl 5-phosphate + ADP [RHEA:14629]
Step 3 of 4: N-acetyl-gamma-glutamyl-phosphate reductase (EC 1.2.1.38). Genes: argC (SAMN06264849_10581, A0A521D4U7)
  N-acetyl-L-glutamate 5-semialdehyde + phosphate + NADP(+) = N-acetyl-L-glutamyl 5-phosphate + NADPH + H(+) [RHEA:21588]
Step 4 of 4: acetylornithine transaminase (EC 2.6.1.11). Genes: argD (SAMN06264849_10578, A0A521D304)
  N(2)-acetyl-L-ornithine + 2-oxoglutarate = N-acetyl-L-glutamate 5-semialdehyde + L-glutamate [RHEA:18049]

Sub-pathway: carbamoyl phosphate from bicarbonate
Step 1 of 1: carbamoyl-phosphate synthase (glutamine-hydrolyzing) (EC 6.3.5.5). Genes: carA (SAMN06264849_102163, A0A521BKM9), carA (SAMN06264849_10577, A0A521D315)
  hydrogencarbonate + L-glutamine + 2 ATP + H2O = carbamoyl phosphate + L-glutamate + 2 ADP + phosphate + 2 H(+) [RHEA:18633]
  L-glutamine + H2O = L-glutamate + NH4(+) [RHEA:15889]
Step 1 of 1: carbamoyl-phosphate synthase (glutamine-hydrolyzing) (EC 6.3.5.5); carbamoyl-phosphate synthase (ammonia) (EC 6.3.4.16). Genes: carB (SAMN06264849_102162, A0A521BKL0), carB (SAMN06264849_10576, A0A521D201)
  hydrogencarbonate + L-glutamine + 2 ATP + H2O = carbamoyl phosphate + L-glutamate + 2 ADP + phosphate + 2 H(+) [RHEA:18633]
  hydrogencarbonate + NH4(+) + 2 ATP = carbamoyl phosphate + 2 ADP + phosphate + 2 H(+) [RHEA:18029]

Sub-pathway: L-arginine from L-ornithine and carbamoyl phosphate
Step 2 of 3: argininosuccinate synthase (EC 6.3.4.5). Genes: argG (SAMN06264849_10558, A0A521D1M5)
  L-citrulline + L-aspartate + ATP = 2-(N(omega)-L-arginino)succinate + AMP + diphosphate + H(+) [RHEA:10932]
Step 3 of 3: argininosuccinate lyase (EC 4.3.2.1). Genes: argH (SAMN06264849_10557, A0A521D1K3)
  2-(N(omega)-L-arginino)succinate = fumarate + L-arginine [RHEA:24020]

Not placed at a step:
Other members. Genes: argR (SAMN06264849_101442, A0A521B0T3), SAMN06264849_104235 (A0A521CVG5)

Pathway: L-arginine biosynthesis (amino-acid biosynthesis) in Melghirimyces algeriensis.
